Organism: Lotus japonicus
Source: MapMan bin assignment (MapMan store resource 543)

Genes assigned to this bin (1):
- lotjagi2g1v0445100

MapMan bin: Protein homeostasis > ubiquitin-proteasome system > ubiquitin-fold protein conjugation > Cullin-based ubiquitylation complexes > CUL4-DDB1 E3 ubiquitin ligase complexes > COP10-DET1 module > regulator component DET1
Identifier: 19.2.2.8.3.3.2
Parent bin: Protein homeostasis > ubiquitin-proteasome system > ubiquitin-fold protein conjugation > Cullin-based ubiquitylation complexes > CUL4-DDB1 E3 ubiquitin ligase complexes > COP10-DET1 module
